Organism: Blastococcus mobilis. Proteins placed by automatic annotation (unreviewed entries).

Sub-pathway: UDP from UMP (UMPK route)
Step 1 of 1: UMP kinase (EC 2.7.4.22). Genes: pyrH (SAMN06272737_13138, A0A238ZQA2)
  UMP + ATP = UDP + ADP [RHEA:24400]

Sub-pathway: CTP from UDP
Step 2 of 2: CTP synthase (glutamine hydrolyzing) (EC 6.3.4.2). Genes: pyrG (SAMN06272737_13328, A0A238ZU94)
  UTP + L-glutamine + ATP + H2O = CTP + L-glutamate + ADP + phosphate + 2 H(+) [RHEA:26426]
  L-glutamine + H2O = L-glutamate + NH4(+) [RHEA:15889]
  UTP + NH4(+) + ATP = CTP + ADP + phosphate + 2 H(+) [RHEA:16597]

Pathway: CTP biosynthesis via de novo pathway (pyrimidine metabolism) in Blastococcus mobilis.
